5-phospho-alpha-D-ribose 1-diphosphate biosynthesis in Pectinatus cerevisiiphilus

Class: Metabolic intermediate biosynthesis. Proteins placed by automatic annotation (unreviewed entries).

Sub-pathway: 5-phospho-alpha-D-ribose 1-diphosphate from D-ribose 5-phosphate (route I)
Step 1 of 1: ribose-phosphate diphosphokinase (EC 2.7.6.1). Genes: prs (EDC37_10922, A0A4R3K747)
  D-ribose 5-phosphate + ATP = 5-phospho-alpha-D-ribose 1-diphosphate + AMP + H(+) [RHEA:15609]

Not placed at a step:
Member: phosphopentomutase (EC 5.4.2.7). Genes: deoB (EDC37_101116, A0A4R3KFN1)
  2-deoxy-alpha-D-ribose 1-phosphate = 2-deoxy-D-ribose 5-phosphate [RHEA:27658]
  alpha-D-ribose 1-phosphate = D-ribose 5-phosphate [RHEA:18793]
